Organism: Rousettus aegyptiacus. Proteins placed by automatic annotation (unreviewed entries).

Member: biliverdin reductase (EC 1.3.1.24). Genes: HJG63_001501 (A0A7J8D411)
  (4Z,15Z)-bilirubin IXalpha + NADP(+) = biliverdin IXalpha + NADPH + H(+) [RHEA:15793]
  (4Z,15Z)-bilirubin IXalpha + NAD(+) = biliverdin IXalpha + NADH + H(+) [RHEA:15797]
Member: biliverdin reductase (EC 1.3.1.24). Genes: HJG63_001501 (A0A7J8D4P0)
  (4Z,15Z)-bilirubin IXalpha + NAD(+) = biliverdin IXalpha + NADH + H(+) [RHEA:15797]
  (4Z,15Z)-bilirubin IXalpha + NADP(+) = biliverdin IXalpha + NADPH + H(+) [RHEA:15793]

Pathway: protoheme degradation (porphyrin-containing compound metabolism) in Rousettus aegyptiacus.
